One subsystem of EMBL GEMs Bacteroides ihuae Marseille P2824, a genome-scale metabolic model of Bacteroides ihuae Marseille P2824: 3 reactions and 3 genes.
The model file names no subsystems; reactions are grouped by the subsystem or pathway that their identifiers have in BiGG, VMH, KEGG or MetaCyc, so a group may be only a fragment of its pathway.

1. Butyrate kinase, EC 2.7.2.7
   ATP + Butyrate (n-C4:0) -> ADP + Butanoyl phosphate  (cytosol)
   Genes: WP_071147751.1

2. Phosphate butyryltransferase, EC 2.3.1.19
   Butanoyl-CoA + Phosphate <-> CoA + Butanoyl phosphate  (cytosol)
   Genes: WP_071147750.1

3. HCO3 equilibration reaction, EC 4.2.1.1
   CO2 + H2O <-> H+ + Bicarbonate  (cytosol)
   Genes: WP_071145888.1 (can also be spontaneous)

Subsystem: Butanoate metabolism